Spermidine biosynthesis in Thermocladium modestius

Class: Amine and polyamine biosynthesis. Proteins placed by automatic annotation (unreviewed entries).

Sub-pathway: spermidine from putrescine
Step 1 of 1: spermidine synthase (EC 2.5.1.16); thermospermine synthase (EC 2.5.1.79). Genes: speE (GCM10007981_10920, A0A830GTK9)
  S-adenosyl 3-(methylsulfanyl)propylamine + putrescine = S-methyl-5'-thioadenosine + spermidine + H(+) [RHEA:12721]
  S-adenosyl 3-(methylsulfanyl)propylamine + spermidine = thermospermine + S-methyl-5'-thioadenosine + H(+) [RHEA:30515]
